# RNA processing > organelle machinery > pre-mRNA splicing > plastidial RNA splicing > group-II intron splicing > CRS2-CAF splicing factor complexes > component CAF

Organism: Capsicum annuum
Source: MapMan bin assignment (PLAZA 5.0)

Genes assigned to this bin (2):
- CAN.G1812.8
- CAN.G546.28

Identifier: 16.11.4.1.1.9.2
Parent bin: RNA processing > organelle machinery > pre-mRNA splicing > plastidial RNA splicing > group-II intron splicing > CRS2-CAF splicing factor complexes
